Fructose and mannose metabolism in Cupriavidus pinatubonensis (strain JMP134 / LMG 1197)
Subsystem of Path2Models BMID000000141901, a genome-scale metabolic model of Cupriavidus pinatubonensis (strain JMP134 / LMG 1197). It holds 13 reactions and 22 genes.
The model assigns no subsystems; reactions are grouped by the KEGG pathway of their KEGG reaction, so a group may be only a fragment of its pathway. Arrows are two-way because the pipeline did not curate directions.

reaction | equation | compartment | EC | gene rule | PMID
D-fructose-1,6-bisphosphate D-glyceraldehyde-3-phosphate-lyase (glycerone-phosphate-forming) | D-fructofuranose 1,6-bisphosphate(4-) <=> D-glyceraldehyde 3-phosphate + glycerone phosphate | intracellular | 4.1.2.13 | Reut_A0557 or Reut_B4512 or MetaCyc_GIW3_863_MONOMER or MetaCyc_GIW3_900_MONOMER or MetaCyc_GIW3_1442_MONOMER or MetaCyc_GIW3_4588_MONOMER or MetaCyc_GIW3_561_MONOMER | -
D-glyceraldehyde-3-phosphate aldose-ketose-isomerase | glycerone phosphate <=> D-glyceraldehyde 3-phosphate | intracellular | 5.3.1.1 | Reut_A0959 or MetaCyc_GIW3_966_MONOMER | -
D-Fructose 1-phosphate D-glyceraldehyde-3-phosphate-lyase | D-glyceraldehyde + glycerone phosphate <=> D-fructofuranose 1-phosphate(2-) | intracellular | 4.1.2.13 | Reut_A0557 or Reut_B4512 or MetaCyc_GIW3_863_MONOMER or MetaCyc_GIW3_900_MONOMER or MetaCyc_GIW3_1442_MONOMER or MetaCyc_GIW3_4588_MONOMER or MetaCyc_GIW3_561_MONOMER | -
D-Fructose-1,6-bisphosphate 1-phosphohydrolase | H2O + D-fructofuranose 1,6-bisphosphate(4-) <=> beta-D-fructofuranose 6-phosphate(2-) + phosphate | intracellular | 3.1.3.11 | Reut_A2444 or MetaCyc_GIW3_2484_MONOMER | -
ATP:D-fructose 6-phosphotransferase | H(+) + ADP + beta-D-fructofuranose 6-phosphate(2-) <=> beta-D-fructofuranose + ATP | intracellular | 2.7.1.1, 2.7.1.4 | Reut_A1648 or MetaCyc_GIW3_1665_MONOMER | -
D-mannose-6-phosphate aldose-ketose-isomerase | beta-D-fructofuranose 6-phosphate(2-) <=> D-mannopyranose 6-phosphate(2-) | intracellular | 5.3.1.8 | Reut_B4304 | -
D-mannose 6-phosphate 1,6-phosphomutase | alpha-D-mannose 1-phosphate(2-) <=> D-mannopyranose 6-phosphate(2-) | intracellular | 5.4.2.8 | Reut_A0745 or MetaCyc_GIW3_749_MONOMER | -
ATP:D-fructose-6-phosphate 1-phosphotransferase | H(+) + D-fructofuranose 1,6-bisphosphate(4-) + ADP <=> ATP + beta-D-fructofuranose 6-phosphate(2-) | intracellular | 2.7.1.11 | Reut_A2444 | -
diphosphate:D-fructose-6-phosphate 1-phosphotransferase | H(+) + D-fructofuranose 1,6-bisphosphate(4-) + phosphate <=> diphosphate(3-) + beta-D-fructofuranose 6-phosphate(2-) | intracellular | 2.7.1.90 | Reut_A2444 | -
GDP-mannose 4,6-hydro-lyase (GDP-4-dehydro-6-deoxy-D-mannose-forming) | H2O + GDP-4-dehydro-6-deoxy-alpha-D-mannose(2-) <=> GDP-alpha-D-mannose | intracellular | 4.2.1.47 | Reut_A0719 | -
GDP-D-mannose:NAD+ 6-oxidoreductase | H2O + 2 NAD(+) + GDP-alpha-D-mannose <=> 3 H(+) + 2 NADH(2-) + GDP-D-mannuronate | intracellular | 1.1.1.132 | MetaCyc_GIW3_4206_MONOMER or MetaCyc_GIW3_5452_MONOMER | -
R03234 | H(+) + NADPH + L-sorbose 1-phosphate <=> D-glucitol 6-phosphate + NADP(+) | intracellular | 1.1.1.- | Reut_A1418 or Reut_B5444 or Reut_C6426 | -
R02438 | L-rhamnofuranose <=> L-rhamnopyranose | intracellular | - | - | -

Genes: Reut_A0557, Reut_B4512, MetaCyc_GIW3_863_MONOMER, MetaCyc_GIW3_900_MONOMER, MetaCyc_GIW3_1442_MONOMER, MetaCyc_GIW3_4588_MONOMER, MetaCyc_GIW3_561_MONOMER, Reut_A0959, MetaCyc_GIW3_966_MONOMER, Reut_A2444, MetaCyc_GIW3_2484_MONOMER, Reut_A1648, MetaCyc_GIW3_1665_MONOMER, Reut_B4304, Reut_A0745, MetaCyc_GIW3_749_MONOMER, Reut_A0719, Reut_A1418, Reut_B5444, Reut_C6426, MetaCyc_GIW3_4206_MONOMER, MetaCyc_GIW3_5452_MONOMER